Enzyme classification > EC_4 lyases > EC_4.1 carbon-carbon lyase
Quercus lobata, MapMan bin assignment (PLAZA 5.0)

Identifier: 50.4.1
Parent bin: Enzyme classification > EC_4 lyases

Genes assigned to this bin (3):
- QL07p011729
- QL07p034843
- QL09p013714
